Amino acid metabolism > degradation > lysine > piperideine-6-carboxylate dehydrogenase
Fragaria vesca, MapMan bin assignment (PLAZA 5.0)

Identifier: 4.2.4.2
Parent bin: Amino acid metabolism > degradation > lysine

Genes assigned to this bin (1):
- FvH4_1g08890
